One subsystem of EMBL GEMs Microtetraspora malaysiensis NBRC 100735, a genome-scale metabolic model of Microtetraspora malaysiensis NBRC 100735: 17 reactions and 7 genes.
The model file names no subsystems; reactions are grouped by the subsystem or pathway that their identifiers have in BiGG, VMH, KEGG or MetaCyc, so a group may be only a fragment of its pathway.

reaction | equation | compartment | EC | gene rule | PMID
Catechol 2 3 dioxygenase | O2 + Catechol => 2-Hydroxymuconate semialdehyde | cytosol | 1.13.11.2 | - | -
2 Hydroxymuconate semialdehyde | H2O + NAD+ + 2-Hydroxymuconate semialdehyde => 3 H+ + NADH + 2-Hydroxymuconate | cytosol | 1.2.1.85 | WP_067139098.1 | -
4 oxalocrotonate tautomerase | 2-Hydroxymuconate <=> 4-oxalocrotonate | cytosol | 5.3.2.6 | - | -
4 oxalocrotonate decarboxylase | H+ + 4-oxalocrotonate => CO2 + 2-Oxopent-4-enoate | cytosol | - | - | -
2 hydroxymuconic semi aldehyde | H2O + 2-Hydroxymuconate semialdehyde => Formate + 2 H+ + 2-Oxopent-4-enoate | cytosol | 3.7.1.9 | WP_084258967.1 | -
Toluene monooxygenase  pWW0 | H+ + NADH + O2 + P-methyltoluene => H2O + NAD+ + 4-methylbenzyl alcohol | cytosol | 1.14.13.- | - | -
Benzyl alcohol dehydrogenase | NAD+ + 4-methylbenzyl alcohol => H+ + NADH + P-methylbenzaldehyde | cytosol | 1.1.1.90 | WP_067128079.1 | -
Benzaldehyde dehydrogenase | H2O + NAD+ + P-methylbenzaldehyde => 2 H+ + NADH + P-toluate | cytosol | 1.2.1.28, 1.2.1.3, 1.2.1.7 | WP_067137214.1 | -
Benzoate 1 2 dioxygenase | H+ + NADH + O2 + P-toluate => NAD+ + Cis-1,2-Dihydroxy-4-methylcyclohexa-3,5-diene-1-carboxylate | cytosol | 1.14.12.- | - | -
1 2 dihydrodihydroxybenzoate dehydrogenase | NAD+ + Cis-1,2-Dihydroxy-4-methylcyclohexa-3,5-diene-1-carboxylate => CO2 + NADH + 4-Methylcatechol | cytosol | 1.3.1.67 | WP_067135540.1 | -
Catechol 2 3 dioxygenase | O2 + 4-Methylcatechol => H+ + 2-Hydroxy-5-methyl-cis,cis-muconic semialdehyde | cytosol | 1.13.11.2 | - | -
2 Hydroxymuconate semialdehyde | H2O + NAD+ + 2-Hydroxy-5-methyl-cis,cis-muconic semialdehyde => 2 H+ + NADH + 2-Hydroxy-5-methyl-cis,cis-muconate | cytosol | 1.2.1.85 | WP_067139098.1 | -
4 oxalocrotonate tautomerase  pXylene | 2-Hydroxy-5-methyl-cis,cis-muconate <=> 2-oxo-5-methyl-cis-muconate | cytosol | 5.3.2.6 | - | -
4 oxalocrotonate decarboxylase p xylene | H+ + 2-oxo-5-methyl-cis-muconate => CO2 + 2-Hydroxy-cis-hex-2,4-dienoate | cytosol | 4.1.1.77 | - | -
2 oxopent 4 enoate hydratase p xylene | H2O + 2-Hydroxy-cis-hex-2,4-dienoate => 4-Hydroxy-2-oxohexanoic acid | cytosol | 4.2.1.132 | WP_067139404.1 | -
4-hydroxy-2-oxopentanoate aldolase(p-xylene) | 4-Hydroxy-2-oxohexanoic acid => Propanal + Pyruvate | cytosol | 4.1.3.43 | WP_067134493.1 | -
2 hydroxymuconic semi aldehyde  p xylene | H2O + 2-Hydroxy-5-methyl-cis,cis-muconic semialdehyde => Formate + H+ + 2-Hydroxy-cis-hex-2,4-dienoate | cytosol | 3.7.1.9 | WP_084258967.1 | -

Subsystem: Aromatic Compounds Degradation, Toluene Pathway